Butanoate metabolism in Eubacterium yurii subsp margaretiae ATCC 43715
Subsystem of AGORA2 Eubacterium yurii subsp margaretiae ATCC 43715, a genome-scale metabolic model of Eubacterium yurii subsp margaretiae ATCC 43715, version 2.01. It holds 21 reactions and 4 genes.

- 2-Oxoglutarate + H+ + NADH <=> 2-hydroxyglutarate + NAD+ in the cytosol. 2-hydroxyglutarate dehydrogenase (EC 1.1.99.2), no gene assigned.
- 2-hydroxyglutarate + Acetyl-CoA + H+ <=> 2-hydroxyglutaryl-CoA + Acetate in the cytosol. (E)-Glutaconate CoA-transferase (2-hydroxyglutarate) (EC 2.8.3.12), no gene assigned.
- 2-hydroxyglutaryl-CoA => Glutaconoyl-CoA + H2O in the cytosol. 2-hydroxyglutaryl-CoA dehydratase, no gene assigned.
- Glutaconoyl-CoA [cytosol] + Sodium [cytosol] => crotonoyl-CoA(4-) [cytosol] + CO2 [cytosol] + Sodium [extracellular space]. Glutaconyl-CoA decarboxylase (EC 4.1.1.70), no gene assigned.
- 3-Butenoyl-CoA <=> crotonoyl-CoA(4-) in the cytosol. Vinylacetyl-CoA delta3-delta2-isomerase (EC 5.3.3.3), encoded by HMPREF0379_RS08970.
- crotonoyl-CoA(4-) + H+ + NADH => Butanoyl-CoA + NAD+ in the cytosol. acyl-CoA dehydrogenase (butanoyl-CoA), no gene assigned.
- Acetate + Butanoyl-CoA => Acetyl-CoA + Butyrate in the cytosol. Butyryl-CoA:acetate CoA-transferase (EC 2.8.3.8), no gene assigned.
- 4-Hydroxybutanoate + Acetyl-CoA <=> 4-Hydroxybutyryl-CoA + Acetate in the cytosol. acetyl-CoA: 4-hydroxybutanoate CoA transferase (EC 2.8.3.-), encoded by HMPREF0379_RS08960.
- 4-Hydroxybutyryl-CoA <=> 3-Butenoyl-CoA + H2O in the cytosol. 3-hydroxybutyryl-CoA dehydratase (EC 4.2.1.55), encoded by HMPREF0379_RS08970.
- Acetyl-CoA + Glutarate <=> Acetate + glutaryl-CoA(5-) in the cytosol. (E)-Glutaconate CoA-transferase (glutarate) (EC 2.8.3.12), no gene assigned.
- FAD + glutaryl-CoA(5-) + H+ => FADH2 + Glutaconoyl-CoA in the cytosol. Glutaryl-CoA dehydrogenase (EC 1.3.99.32), no gene assigned.
- ATP + Butyrate <=> ADP + Butanoyl phosphate in the cytosol. Butyrate kinase, reversible (EC 2.7.2.7), no gene assigned.
- Butanoyl-CoA + phosphate <=> Butanoyl phosphate + CoA in the cytosol. Phosphate butyryltransferase (EC 2.3.1.19), no gene assigned.
- crotonoyl-CoA(4-) + Oxidized ferredoxin + 2 H+ + 2 NADH <=> Butanoyl-CoA + Reduced ferredoxin + 2 NAD+ in the cytosol. Conversion of crotonoyl-CoA to butyryl-CoA by Bcd-Etf complex, no gene assigned.
- Reduced ferredoxin [cytosol] + NAD+ [cytosol] <=> Oxidized ferredoxin [cytosol] + H+ [extracellular space] + NADH [cytosol]. Ferredoxin:NAD oxidoreductase, generating a proton motive force (EC 1.18.1.3), no gene assigned.
- 4-Hydroxybutanoate + NAD+ <=> H+ + NADH + Succinic semialdehyde in the cytosol. 4-Hydroxybutanoate:NAD+ oxidoreductase (EC 1.1.1.61), no gene assigned.
- H2O + NAD+ + Succinic semialdehyde <=> 2 H+ + NADH + Succinate in the cytosol. succinate-semialdehyde dehydrogenase (NAD), reversible (EC 1.2.1.16, 1.2.1.24), no gene assigned.
- H2O + NADP+ + Succinic semialdehyde <=> 2 H+ + NADPH + Succinate in the cytosol. succinate-semialdehyde dehydrogenase (NADP), reversible (EC 1.2.1.16), no gene assigned.
- Hydroxymethylglutaryl-CoA => Acetoacetate + Acetyl-CoA in the cytosol. Hydroxymethylglutaryl-CoA lyase (EC 4.1.3.4), encoded by HMPREF0379_RS03535.
- Acetoacetyl-CoA + H+ + NADPH => (S)-3-hydroxybutanoyl-CoA(4-) + NADP+ in the cytosol. acetoacetyl-CoA reductase reversible, encoded by HMPREF0379_RS05565.
- (S)-3-hydroxybutanoyl-CoA(4-) <=> (R)-3-hydroxybutanoyl-CoA(4-) in the cytosol. (S)-3-Hydroxybutanoyl-coa[c] 3-epimerase (EC 5.1.2.3), no gene assigned.

Genes: HMPREF0379_RS08970, HMPREF0379_RS08960, HMPREF0379_RS03535, HMPREF0379_RS05565